Photosynthesis > photophosphorylation > photosystem II > PS-II complex > component PsbJ
Lactuca sativa, MapMan bin assignment (PLAZA 5.0)

Identifier: 1.1.1.2.4
Parent bin: Photosynthesis > photophosphorylation > photosystem II > PS-II complex

Genes assigned to this bin (1):
- Lsat_1_v5_gn_4_50801
